Glycerophospholipid metabolism in Curtobacterium pusillum AA3
Subsystem of EMBL GEMs Curtobacterium pusillum AA3, a genome-scale metabolic model of Curtobacterium pusillum AA3. It holds 99 reactions and 13 genes.
The model file names no subsystems; reactions are grouped by the subsystem or pathway that their identifiers have in BiGG, VMH, KEGG or MetaCyc, so a group may be only a fragment of its pathway.

1. 2-acyl-glycerophospho-ethanolamine acyltransferase (n-C12:0)
   2-Acyl-sn-glycero-3-phosphoethanolamine (n-C12:0) + ATP + Dodecanoate (n-C12:0) => AMP + Phosphatidylethanolamine (didodecanoyl, n-C12:0) + Diphosphate  (cytosol)

2. 2-acyl-glycerophospho-ethanolamine acyltransferase (n-C16:1)
   2-Acyl-sn-glycero-3-phosphoethanolamine (n-C16:1) + ATP + Hexadecenoate (n-C16:1) => AMP + Phosphatidylethanolamine (dihexadec-9enoyl, n-C16:1) + Diphosphate  (cytosol)

3. Acyl-(acyl carrier protein):phosphate acyltransferase (C18:1)
   H+ + Cis-octadec-11-enoyl-[acyl-carrier protein] (n-C18:1) + Phosphate => Acyl carrier protein + Octadecanoyl-phosphate (n-C18:1)  (cytosol)

4. Acylphosphatase (C18:1)
   H2O + Octadecanoyl-phosphate (n-C18:1) => 2 H+ + Octadecenoate (n-C18:1) + Phosphate  (cytosol)
   Genes: WP_079236668.1

5. 2-acyl-glycerophospho-ethanolamine acyltransferase (n-C18:1)
   2-Acyl-sn-glycero-3-phosphoethanolamine (n-C18:1) + ATP + Octadecenoate (n-C18:1) => AMP + Phosphatidylethanolamine (dioctadec-11-enoyl, n-C18:1) + Diphosphate  (cytosol)

6. Aldose reductase (acetol)
   Acetol + H+ + NADH => (R)-Propane-1,2-diol + NAD+  (cytosol)
   Genes: WP_079237243.1

7. Diacylglycerol kinase (n-C12:0)
   1,2-Diacyl-sn-glycerol (didodecanoyl, n-C12:0) + ATP => ADP + H+ + 1,2-didodecanoyl-sn-glycerol 3-phosphate  (cytosol)
   Genes: WP_079236887.1

8. CDP-diacylglycerol synthetase (n-C12:0), EC 2.7.7.41
   CTP + H+ + 1,2-didodecanoyl-sn-glycerol 3-phosphate => CDP-1,2-didodecanoylglycerol + Diphosphate  (cytosol)

9. Phosphatidylglycerol synthase (n-C12:0), EC 2.7.8.5
   CDP-1,2-didodecanoylglycerol + Glycerol 3-phosphate => CMP + H+ + Phosphatidylglycerophosphate (didodecanoyl, n-C12:0)  (cytosol)

10. Phosphatidylglycerol phosphate phosphatase (n-C14:0), EC 3.1.3.27
   H2O + Phosphatidylglycerophosphate (didodecanoyl, n-C12:0) => Phosphatidylglycerol (didodecanoyl, n-C12:0) + Phosphate  (cytosol)

11. Diacylglycerol kinase (n-C14:0)
   1,2-Diacyl-sn-glycerol (ditetradecanoyl, n-C14:0) + ATP => ADP + H+ + 1,2-ditetradecanoyl-sn-glycerol 3-phosphate  (cytosol)
   Genes: WP_079236887.1

12. CDP-diacylglycerol synthetase (n-C14:0), EC 2.7.7.41
   CTP + H+ + 1,2-ditetradecanoyl-sn-glycerol 3-phosphate => CDP-1,2-ditetradecanoylglycerol + Diphosphate  (cytosol)

13. Phosphatidylglycerol synthase (n-C14:0)
   CDP-1,2-ditetradecanoylglycerol + Glycerol 3-phosphate => CMP + H+ + Phosphatidylglycerophosphate (ditetradecanoyl, n-C14:0)  (cytosol)

14. Phosphatidylglycerol phosphate phosphatase (n-C14:0)
   H2O + Phosphatidylglycerophosphate (ditetradecanoyl, n-C14:0) => Phosphatidylglycerol (ditetradecanoyl, n-C14:0) + Phosphate  (cytosol)

15. Diacylglycerol kinase (n-C14:1)
   1,2-Diacyl-sn-glycerol (ditetradec-7-enoyl, n-C14:1) + ATP => ADP + H+ + 1,2-ditetradec-7-enoyl-sn-glycerol 3-phosphate  (cytosol)
   Genes: WP_079236887.1

16. CDP-diacylglycerol synthetase (n-C14:1), EC 2.7.7.41
   CTP + H+ + 1,2-ditetradec-7-enoyl-sn-glycerol 3-phosphate => CDP-1,2-ditetradec-7-enoylglycerol + Diphosphate  (cytosol)

17. Phosphatidylglycerol synthase (n-C14:1)
   CDP-1,2-ditetradec-7-enoylglycerol + Glycerol 3-phosphate => CMP + H+ + Phosphatidylglycerophosphate (ditetradec-7-enoyl, n-C14:1)  (cytosol)

18. Phosphatidylglycerol phosphate phosphatase (n-C14:1)
   H2O + Phosphatidylglycerophosphate (ditetradec-7-enoyl, n-C14:1) => Phosphatidylglycerol (ditetradec-7-enoyl, n-C14:1) + Phosphate  (cytosol)

19. Diacylglycerol kinase (n-C16:0), EC 2.7.1.107
   1,2-Diacyl-sn-glycerol (dihexadecanoyl, n-C16:0) + ATP => ADP + H+ + 1,2-dihexadecanoyl-sn-glycerol 3-phosphate  (cytosol)
   Genes: WP_079236887.1

20. CDP-diacylglycerol synthetase (n-C16:0), EC 2.7.7.41
   CTP + H+ + 1,2-dihexadecanoyl-sn-glycerol 3-phosphate => CDP-1,2-dihexadecanoylglycerol + Diphosphate  (cytosol)
   Genes: WP_079236319.1

21. Phosphatidylglycerol synthase (n-C16:0), EC 2.7.8.5
   CDP-1,2-dihexadecanoylglycerol + Glycerol 3-phosphate => CMP + H+ + Phosphatidylglycerophosphate (dihexadecanoyl, n-C16:0)  (cytosol)
   Genes: WP_079237172.1 or WP_079238642.1

22. Phosphatidylglycerol phosphate phosphatase (n-C16:0), EC 3.1.3.27
   H2O + Phosphatidylglycerophosphate (dihexadecanoyl, n-C16:0) => Phosphatidylglycerol (dihexadecanoyl, n-C16:0) + Phosphate  (cytosol)

23. Phosphatidylserine syntase (n-C16:0), EC 2.7.8.8
   CDP-1,2-dihexadecanoylglycerol + L-Serine => CMP + H+ + Phosphatidylserine (dihexadecanoyl, n-C16:0)  (cytosol)

24. Phosphatidylserine decarboxylase (n-C16:0), EC 4.1.1.65
   H+ + Phosphatidylserine (dihexadecanoyl, n-C16:0) => CO2 + Phosphatidylethanolamine (dihexadecanoyl, n-C16:0)  (cytosol)

25. Diacylglycerol kinase (n-C16:1)
   1,2-Diacyl-sn-glycerol (dihexadec-9-enoyl, n-C16:1) + ATP => ADP + H+ + 1,2-dihexadec-9-enoyl-sn-glycerol 3-phosphate  (cytosol)
   Genes: WP_079236887.1

26. CDP-diacylglycerol synthetase (n-C16:1), EC 2.7.7.41
   CTP + H+ + 1,2-dihexadec-9-enoyl-sn-glycerol 3-phosphate => CDP-1,2-dihexadec-9-enoylglycerol + Diphosphate  (cytosol)

27. Phosphatidylglycerol synthase (n-C16:1), EC 2.7.8.5
   CDP-1,2-dihexadec-9-enoylglycerol + Glycerol 3-phosphate => CMP + H+ + Phosphatidylglycerophosphate (dihexadec-9-enoyl, n-C16:1)  (cytosol)

28. Phosphatidylglycerol phosphate phosphatase (n-C16:1), EC 3.1.3.27
   H2O + Phosphatidylglycerophosphate (dihexadec-9-enoyl, n-C16:1) => Phosphatidylglycerol (dihexadec-9-enoyl, n-C16:1) + Phosphate  (cytosol)

29. Diacylglycerol kinase (n-C18:0)
   1,2-Diacyl-sn-glycerol (dioctadecanoyl, n-C18:0) + ATP => ADP + H+ + 1,2-dioctadecanoyl-sn-glycerol 3-phosphate  (cytosol)
   Genes: WP_079236887.1

30. CDP-diacylglycerol synthetase (n-C18:0), EC 2.7.7.41
   CTP + H+ + 1,2-dioctadecanoyl-sn-glycerol 3-phosphate => CDP-1,2-dioctadecanoylglycerol + Diphosphate  (cytosol)

31. Phosphatidylglycerol synthase (n-C18:0), EC 2.7.8.5
   CDP-1,2-dioctadecanoylglycerol + Glycerol 3-phosphate => CMP + H+ + Phosphatidylglycerophosphate (dioctadecanoyl, n-C18:0)  (cytosol)

32. Phosphatidylglycerol phosphate phosphatase (n-C18:0), EC 3.1.3.27
   H2O + Phosphatidylglycerophosphate (dioctadecanoyl, n-C18:0) => Phosphatidylglycerol (dioctadecanoyl, n-C18:0) + Phosphate  (cytosol)

33. Phosphatidylserine syntase (n-C18:0), EC 2.7.8.8
   CDP-1,2-dioctadecanoylglycerol + L-Serine => CMP + H+ + Phosphatidylserine (dioctadecanoyl, n-C18:0)  (cytosol)

34. Phosphatidylserine decarboxylase (n-C18:0), EC 4.1.1.65
   H+ + Phosphatidylserine (dioctadecanoyl, n-C18:0) => CO2 + Phosphatidylethanolamine (dioctadecanoyl, n-C18:0)  (cytosol)

35. Diacylglycerol kinase (n-C18:1)
   1,2-Diacyl-sn-glycerol (dioctadec-11-enoyl, n-C18:1) + ATP => ADP + H+ + 1,2-dioctadec-11-enoyl-sn-glycerol 3-phosphate  (cytosol)
   Genes: WP_079236887.1

36. CDP-diacylglycerol synthetase (n-C18:1), EC 2.7.7.41
   CTP + H+ + 1,2-dioctadec-11-enoyl-sn-glycerol 3-phosphate => CDP-1,2-dioctadec-11-enoylglycerol + Diphosphate  (cytosol)

37. Phosphatidylglycerol synthase (n-C18:1), EC 2.7.8.5
   CDP-1,2-dioctadec-11-enoylglycerol + Glycerol 3-phosphate => CMP + H+ + Phosphatidylglycerophosphate (dioctadec-11-enoyl, n-C18:1)  (cytosol)

38. Phosphatidylglycerol phosphate phosphatase (n-C18:1), EC 3.1.3.27
   H2O + Phosphatidylglycerophosphate (dioctadec-11-enoyl, n-C18:1) => Phosphatidylglycerol (dioctadec-11-enoyl, n-C18:1) + Phosphate  (cytosol)

39. Lysophospholipase L2 (2-acylglycerophosphotidate, n-C14:0), EC 3.1.1.5
   2-tetradecanoyl-sn-glycerol 3-phosphate + H2O => Glycerol 3-phosphate + 2 H+ + Tetradecanoate (n-C14:0)  (cytosol)

40. Glycerol-3-phosphate acyltransferase (C12:0), EC 2.3.1.15
   Dodecanoyl-ACP (n-C12:0ACP) + Glycerol 3-phosphate => 1-dodecanoyl-sn-glycerol 3-phosphate + Acyl carrier protein  (cytosol)

41. 1-tetradecanoyl-sn-glycerol 3-phosphate O-acyltransferase (n-C12:0), EC 2.3.1.51
   1-dodecanoyl-sn-glycerol 3-phosphate + Dodecanoyl-ACP (n-C12:0ACP) => Acyl carrier protein + 1,2-didodecanoyl-sn-glycerol 3-phosphate  (cytosol)
   Genes: WP_099051981.1

42. Glycerol-3-phosphate acyltransferase (C14:0), EC 2.3.1.15
   Glycerol 3-phosphate + Myristoyl-ACP (n-C14:0ACP) => 1-tetradecanoyl-sn-glycerol 3-phosphate + Acyl carrier protein  (cytosol)

43. 1-tetradecanoyl-sn-glycerol 3-phosphate O-acyltransferase (n-C14:0), EC 2.3.1.51
   1-tetradecanoyl-sn-glycerol 3-phosphate + Myristoyl-ACP (n-C14:0ACP) => Acyl carrier protein + 1,2-ditetradecanoyl-sn-glycerol 3-phosphate  (cytosol)
   Genes: WP_099051981.1

44. Glycerol-3-phosphate acyltransferase (C14:1), EC 2.3.1.15
   Glycerol 3-phosphate + Cis-tetradec-7-enoyl-[acyl-carrier protein] (n-C14:1) => 1-tetradec-7-enoyl-sn-glycerol 3-phosphate + Acyl carrier protein  (cytosol)

45. 1-tetradec-7-enoyl-sn-glycerol 3-phosphate O-acyltransferase (n-C14:1), EC 2.3.1.51
   1-tetradec-7-enoyl-sn-glycerol 3-phosphate + Cis-tetradec-7-enoyl-[acyl-carrier protein] (n-C14:1) => Acyl carrier protein + 1,2-ditetradec-7-enoyl-sn-glycerol 3-phosphate  (cytosol)
   Genes: WP_099051981.1

46. Glycerol-3-phosphate acyltransferase (C16:0), EC 2.3.1.15
   Glycerol 3-phosphate + Palmitoyl-ACP (n-C16:0ACP) => 1-hexadecanoyl-sn-glycerol 3-phosphate + Acyl carrier protein  (cytosol)

47. 1-hexadecanoyl-sn-glycerol 3-phosphate O-acyltransferase (n-C16:0), EC 2.3.1.51
   1-hexadecanoyl-sn-glycerol 3-phosphate + Palmitoyl-ACP (n-C16:0ACP) => Acyl carrier protein + 1,2-dihexadecanoyl-sn-glycerol 3-phosphate  (cytosol)
   Genes: WP_079238826.1 or WP_099051981.1

48. Glycerol-3-phosphate acyltransferase (C16:1), EC 2.3.1.15
   Glycerol 3-phosphate + Cis-hexadec-9-enoyl-[acyl-carrier protein] (n-C16:1) => 1-hexadec-9-enoyl-sn-glycerol 3-phosphate + Acyl carrier protein  (cytosol)

49. 1-hexadec-7-enoyl-sn-glycerol 3-phosphate O-acyltransferase (n-C16:1), EC 2.3.1.51
   1-hexadec-9-enoyl-sn-glycerol 3-phosphate + Cis-hexadec-9-enoyl-[acyl-carrier protein] (n-C16:1) => Acyl carrier protein + 1,2-dihexadec-9-enoyl-sn-glycerol 3-phosphate  (cytosol)
   Genes: WP_099051981.1

50. Glycerol-3-phosphate acyltransferase (C18:0), EC 2.3.1.15
   Glycerol 3-phosphate + Octadecanoyl-ACP (n-C18:0ACP) => 1-octadecanoyl-sn-glycerol 3-phosphate + Acyl carrier protein  (cytosol)

51. 1-octadecanoyl-sn-glycerol 3-phosphate O-acyltransferase (n-C18:0), EC 2.3.1.51
   1-octadecanoyl-sn-glycerol 3-phosphate + Octadecanoyl-ACP (n-C18:0ACP) => Acyl carrier protein + 1,2-dioctadecanoyl-sn-glycerol 3-phosphate  (cytosol)
   Genes: WP_099051981.1

52. Glycerol-3-phosphate dehydrogenase (NAD), EC 1.1.1.94
   Glycerol 3-phosphate + NAD+ <=> Dihydroxyacetone phosphate + H+ + NADH  (cytosol)
   Genes: WP_079238951.1 or WP_099051906.1

53. 2-acyl-glycerophospho-ethanolamine acyltransferase (n-C14:0)
   2-Acyl-sn-glycero-3-phosphoethanolamine (n-C14:0) + ATP + Tetradecanoate (n-C14:0) => AMP + Phosphatidylethanolamine (ditetradecanoyl, n-C14:0) + Diphosphate  (cytosol)

54. Lysophospholipase L2 (2-acylglycerophosphotidate, n-C14:1), EC 3.1.1.5
   2-tetradec-7-enoyl-sn-glycerol 3-phosphate + H2O => Glycerol 3-phosphate + 2 H+ + Tetradecenoate (n-C14:1)  (cytosol)

55. 2-acyl-glycerophospho-ethanolamine acyltransferase (n-C14:1)
   2-Acyl-sn-glycero-3-phosphoethanolamine (n-C14:1) + ATP + Tetradecenoate (n-C14:1) => AMP + Phosphatidylethanolamine (ditetradec-7-enoyl, n-C14:1) + Diphosphate  (cytosol)

56. Lysophospholipase L2 (2-acylglycerophosphotidate, n-C18:0), EC 3.1.1.5
   2-octadecanoyl-sn-glycerol 3-phosphate + H2O => Glycerol 3-phosphate + 2 H+ + Octadecanoate (n-C18:0)  (cytosol)

57. Lysophospholipase L2 (2-acylglycerophosphoethanolamine, n-C16:0), EC 3.1.1.5
   2-Acyl-sn-glycero-3-phosphoethanolamine (n-C16:0) + H2O => Sn-Glycero-3-phosphoethanolamine + H+ + Hexadecanoate (n-C16:0)  (cytosol)
   Genes: WP_079238172.1

58. Glycerophosphodiester phosphodiesterase (Glycerophosphoethanolamine), EC 3.1.4.46
   Sn-Glycero-3-phosphoethanolamine + H2O => Ethanolamine + Glycerol 3-phosphate + H+  (cytosol)
   Genes: WP_079237328.1

59. Lysophospholipase L2 (2-acylglycerophosphoethanolamine, n-C18:0), EC 3.1.1.5
   2-Acyl-sn-glycero-3-phosphoethanolamine (n-C18:0) + H2O => Sn-Glycero-3-phosphoethanolamine + H+ + Octadecanoate (n-C18:0)  (cytosol)
   Genes: WP_079238172.1

60. Phosphatidylglycerol phosphate phosphatase (periplasm, n-C16:0), EC 3.1.3.27
   H2O + Phosphatidylglycerophosphate (dihexadecanoyl, n-C16:0) => Phosphatidylglycerol (dihexadecanoyl, n-C16:0) + Phosphate  (periplasm)

61. Cardiolipin synthase (periplasmic, n-C16:0)
   2 Phosphatidylglycerol (dihexadecanoyl, n-C16:0) <=> Cardiolipin (tetrahexadecanoyl, n-C16:0) + Glycerol  (periplasm)
   Genes: WP_079236592.1

62. Cardiolipin hydrolase (periplasm, n-C16:0)
   Cardiolipin (tetrahexadecanoyl, n-C16:0) + H2O => H+ + 1,2-dihexadecanoyl-sn-glycerol 3-phosphate + Phosphatidylglycerol (dihexadecanoyl, n-C16:0)  (periplasm)

63. Phosphatidate phosphatase (periplasmic, n-C16:0), EC 3.1.3.4
   H2O + 1,2-dihexadecanoyl-sn-glycerol 3-phosphate => 1,2-Diacyl-sn-glycerol (dihexadecanoyl, n-C16:0) + Phosphate  (periplasm)

64. Phospholipase A2 (phosphatidate, n-C16:0) (periplasm), EC 3.1.1.4
   H2O + 1,2-dihexadecanoyl-sn-glycerol 3-phosphate => 1-hexadecanoyl-sn-glycerol 3-phosphate + H+ + Hexadecanoate (n-C16:0)  (periplasm)

65. Lysophospholipase L1 (2-acylglycerophosphotidate, n-C16:0) (periplasm), EC 3.1.1.5
   1-hexadecanoyl-sn-glycerol 3-phosphate + H2O => Glycerol 3-phosphate + H+ + Hexadecanoate (n-C16:0)  (periplasm)

66. Cardiolipin synthase (periplasmic, n-C12:0)
   2 Phosphatidylglycerol (didodecanoyl, n-C12:0) <=> Cardiolipin (tetradodecanoyl, n-C12:0) + Glycerol  (periplasm)
   Genes: WP_079236592.1

67. Cardiolipin hydrolase (periplasm, n-C12:0)
   Cardiolipin (tetradodecanoyl, n-C12:0) + H2O => H+ + 1,2-didodecanoyl-sn-glycerol 3-phosphate + Phosphatidylglycerol (didodecanoyl, n-C12:0)  (periplasm)

68. Phosphatidate phosphatase (periplasmic, n-C12:0)
   H2O + 1,2-didodecanoyl-sn-glycerol 3-phosphate => 1,2-Diacyl-sn-glycerol (didodecanoyl, n-C12:0) + Phosphate  (periplasm)

69. Phospholipase A2 (phosphatidate, n-C12:0) (periplasm), EC 3.1.1.4
   H2O + 1,2-didodecanoyl-sn-glycerol 3-phosphate => 1-dodecanoyl-sn-glycerol 3-phosphate + Dodecanoate (n-C12:0) + H+  (periplasm)

70. Lysophospholipase L1 (2-acylglycerophosphotidate, n-C12:0) (periplasm), EC 3.1.1.5
   1-dodecanoyl-sn-glycerol 3-phosphate + H2O => Dodecanoate (n-C12:0) + Glycerol 3-phosphate + H+  (periplasm)

71. Cardiolipin synthase (periplasmic, n-C14:0)
   2 Phosphatidylglycerol (ditetradecanoyl, n-C14:0) <=> Cardiolipin (tetratetradecanoyl, n-C14:0) + Glycerol  (periplasm)
   Genes: WP_079236592.1

72. Cardiolipin hydrolase (periplasm, n-C14:0)
   Cardiolipin (tetratetradecanoyl, n-C14:0) + H2O => H+ + 1,2-ditetradecanoyl-sn-glycerol 3-phosphate + Phosphatidylglycerol (ditetradecanoyl, n-C14:0)  (periplasm)

73. Phosphatidate phosphatase (periplasmic, n-C14:0)
   H2O + 1,2-ditetradecanoyl-sn-glycerol 3-phosphate => 1,2-Diacyl-sn-glycerol (ditetradecanoyl, n-C14:0) + Phosphate  (periplasm)

74. Phospholipase A1 (phosphatidate, n-C14:0) (periplasm), EC 3.1.1.32
   H2O + 1,2-ditetradecanoyl-sn-glycerol 3-phosphate => 2-tetradecanoyl-sn-glycerol 3-phosphate + Tetradecanoate (n-C14:0)  (periplasm)

75. Cardiolipin synthase (periplasmic, n-C14:1)
   2 Phosphatidylglycerol (ditetradec-7-enoyl, n-C14:1) <=> Cardiolipin (tetratetradec-7-enoyl, n-C14:1) + Glycerol  (periplasm)
   Genes: WP_079236592.1

76. Cardiolipin hydrolase (periplasm, n-C14:1)
   Cardiolipin (tetratetradec-7-enoyl, n-C14:1) + H2O => H+ + 1,2-ditetradec-7-enoyl-sn-glycerol 3-phosphate + Phosphatidylglycerol (ditetradec-7-enoyl, n-C14:1)  (periplasm)

77. Phosphatidate phosphatase (periplasmic, n-C14:1)
   H2O + 1,2-ditetradec-7-enoyl-sn-glycerol 3-phosphate => 1,2-Diacyl-sn-glycerol (ditetradec-7-enoyl, n-C14:1) + Phosphate  (periplasm)

78. Phospholipase A1 (phosphatidate, n-C14:1) (periplasm), EC 3.1.1.32
   H2O + 1,2-ditetradec-7-enoyl-sn-glycerol 3-phosphate => 2-tetradec-7-enoyl-sn-glycerol 3-phosphate + Tetradecenoate (n-C14:1)  (periplasm)

79. Cardiolipin synthase (periplasmic, n-C16:1)
   2 Phosphatidylglycerol (dihexadec-9-enoyl, n-C16:1) <=> Cardiolipin (tetrahexadec-9-enoyl, n-C16:1) + Glycerol  (periplasm)
   Genes: WP_079236592.1

80. Cardiolipin hydrolase (periplasm, n-C16:1)
   Cardiolipin (tetrahexadec-9-enoyl, n-C16:1) + H2O => H+ + 1,2-dihexadec-9-enoyl-sn-glycerol 3-phosphate + Phosphatidylglycerol (dihexadec-9-enoyl, n-C16:1)  (periplasm)

81. Phosphatidate phosphatase (periplasmic, n-C16:1)
   H2O + 1,2-dihexadec-9-enoyl-sn-glycerol 3-phosphate => 1,2-Diacyl-sn-glycerol (dihexadec-9-enoyl, n-C16:1) + Phosphate  (periplasm)

82. Phospholipase A2 (phosphatidate, n-C16:1) (periplasm)
   H2O + 1,2-dihexadec-9-enoyl-sn-glycerol 3-phosphate => 1-hexadec-9-enoyl-sn-glycerol 3-phosphate + H+ + Hexadecenoate (n-C16:1)  (periplasm)

83. Lysophospholipase L1 (2-acylglycerophosphotidate, n-C16:1) (periplasm)
   1-hexadec-9-enoyl-sn-glycerol 3-phosphate + H2O => Glycerol 3-phosphate + H+ + Hexadecenoate (n-C16:1)  (periplasm)

84. Cardiolipin synthase (periplasmic, n-C18:0)
   2 Phosphatidylglycerol (dioctadecanoyl, n-C18:0) <=> Cardiolipin (tetraoctadecanoyl, n-C18:0) + Glycerol  (periplasm)
   Genes: WP_079236592.1

85. Cardiolipin hydrolase (periplasm, n-C18:0)
   Cardiolipin (tetraoctadecanoyl, n-C18:0) + H2O => H+ + 1,2-dioctadecanoyl-sn-glycerol 3-phosphate + Phosphatidylglycerol (dioctadecanoyl, n-C18:0)  (periplasm)

86. Phosphatidate phosphatase (periplasmic, n-C18:0)
   H2O + 1,2-dioctadecanoyl-sn-glycerol 3-phosphate => 1,2-Diacyl-sn-glycerol (dioctadecanoyl, n-C18:0) + Phosphate  (periplasm)

87. Phospholipase A1 (phosphatidate, n-C18:0) (periplasm), EC 3.1.1.32
   H2O + 1,2-dioctadecanoyl-sn-glycerol 3-phosphate => 2-octadecanoyl-sn-glycerol 3-phosphate + Octadecanoate (n-C18:0)  (periplasm)

88. Phospholipase A2 (phosphatidate, n-C18:0) (periplasm), EC 3.1.1.4
   H2O + 1,2-dioctadecanoyl-sn-glycerol 3-phosphate => 1-octadecanoyl-sn-glycerol 3-phosphate + H+ + Octadecanoate (n-C18:0)  (periplasm)

89. Lysophospholipase L1 (2-acylglycerophosphotidate, n-C18:0) (periplasm), EC 3.1.1.5
   1-octadecanoyl-sn-glycerol 3-phosphate + H2O => Glycerol 3-phosphate + H+ + Octadecanoate (n-C18:0)  (periplasm)

90. Cardiolipin synthase (periplasmic, n-C18:1)
   2 Phosphatidylglycerol (dioctadec-11-enoyl, n-C18:1) <=> Cardiolipin (tetraoctadec-11-enoyl, n-C18:1) + Glycerol  (periplasm)
   Genes: WP_079236592.1

91. Cardiolipin hydrolase (periplasm, n-C18:1)
   Cardiolipin (tetraoctadec-11-enoyl, n-C18:1) + H2O => H+ + 1,2-dioctadec-11-enoyl-sn-glycerol 3-phosphate + Phosphatidylglycerol (dioctadec-11-enoyl, n-C18:1)  (periplasm)

92. Phosphatidate phosphatase (periplasmic, n-C18:1)
   H2O + 1,2-dioctadec-11-enoyl-sn-glycerol 3-phosphate => 1,2-Diacyl-sn-glycerol (dioctadec-11-enoyl, n-C18:1) + Phosphate  (periplasm)

93. Phospholipase A1 (phosphatidylethanolamine, n-C12:0) (periplasm)
   H2O + Phosphatidylethanolamine (didodecanoyl, n-C12:0) => 2-Acyl-sn-glycero-3-phosphoethanolamine (n-C12:0) + Dodecanoate (n-C12:0) + H+  (periplasm)

94. Phospholipase A1 (phosphatidylethanolamine, n-C14:0) (periplasm)
   H2O + Phosphatidylethanolamine (ditetradecanoyl, n-C14:0) => 2-Acyl-sn-glycero-3-phosphoethanolamine (n-C14:0) + H+ + Tetradecanoate (n-C14:0)  (periplasm)

95. Phospholipase A1 (phosphatidylethanolamine, n-C14:1) (periplasm)
   H2O + Phosphatidylethanolamine (ditetradec-7-enoyl, n-C14:1) => 2-Acyl-sn-glycero-3-phosphoethanolamine (n-C14:1) + H+ + Tetradecenoate (n-C14:1)  (periplasm)

96. Phospholipase A1 (phosphatidylethanolamine, n-C16:0) (periplasm), EC 3.1.1.32
   H2O + Phosphatidylethanolamine (dihexadecanoyl, n-C16:0) => 2-Acyl-sn-glycero-3-phosphoethanolamine (n-C16:0) + H+ + Hexadecanoate (n-C16:0)  (periplasm)

97. Phospholipase A1 (phosphatidylethanolamine, n-C16:1) (periplasm)
   H2O + Phosphatidylethanolamine (dihexadec-9enoyl, n-C16:1) => 2-Acyl-sn-glycero-3-phosphoethanolamine (n-C16:1) + H+ + Hexadecenoate (n-C16:1)  (periplasm)

98. Phospholipase A1 (phosphatidylethanolamine, n-C18:0) (periplasm), EC 3.1.1.32
   H2O + Phosphatidylethanolamine (dioctadecanoyl, n-C18:0) => 2-Acyl-sn-glycero-3-phosphoethanolamine (n-C18:0) + H+ + Octadecanoate (n-C18:0)  (periplasm)

99. Phospholipase A1 (phosphatidylethanolamine, n-C18:1) (periplasm)
   H2O + Phosphatidylethanolamine (dioctadec-11-enoyl, n-C18:1) => 2-Acyl-sn-glycero-3-phosphoethanolamine (n-C18:1) + H+ + Octadecenoate (n-C18:1)  (periplasm)

Genes: WP_099051981.1, WP_079238826.1, WP_079237243.1, WP_079236668.1, WP_079236592.1, WP_079236887.1, WP_079236319.1, WP_079238951.1, WP_099051906.1, WP_079237328.1, WP_079238172.1, WP_079237172.1, WP_079238642.1